Alpha-ribazole biosynthesis in Dyadobacter psychrotolerans

Class: Nucleoside biosynthesis. Proteins placed by automatic annotation (unreviewed entries).

Sub-pathway: alpha-ribazole from 5,6-dimethylbenzimidazole
Step 1 of 2: nicotinate-nucleotide--dimethylbenzimidazole phosphoribosyltransferase (EC 2.4.2.21). Genes: cobT (E0F88_09640, A0A4R5DQE1)
  5,6-dimethylbenzimidazole + nicotinate beta-D-ribonucleotide = alpha-ribazole 5'-phosphate + nicotinate + H(+) [RHEA:11196]
